EMBL GEMs Saccharopolyspora jiangxiensis CGMCC 4 3529: 4 hydroxyphenylacetate catabolism
Organism: Saccharopolyspora jiangxiensis CGMCC 4 3529
5 reactions and 7 genes.
The model file names no subsystems; reactions are grouped by the subsystem or pathway that their identifiers have in BiGG, VMH, KEGG or MetaCyc, so a group may be only a fragment of its pathway.

- FADH2 + O2 + 4-Hydroxyphenylacetate => FAD + H2O + 3-4-Dihydroxyphenylacetate in the cytosol. 4 hydroxyphenylacetate 3 monooxygenase FADH2 (EC 1.14.14.9), encoded by WP_093351282.1 or WP_093353008.1.
- O2 + 3-4-Dihydroxyphenylacetate => H+ + 2-Hydroxy-5-carboxymethylmuconate-Semialdehyde in the cytosol. 3 4 dihydroxyphenylacetate 2 3 dioxygenase (EC 1.13.11.15), no gene assigned.
- H2O + NAD+ + 2-Hydroxy-5-carboxymethylmuconate-Semialdehyde => 2 H+ + NADH + 5-Carboxymethyl-2-hydroxymuconate in the cytosol. 4 carboxy 2 hydroxymuconate 6 semialdehyde dehydrogenase (EC 1.2.1.60), encoded by WP_093355694.1 or WP_093357341.1.
- H+ + NADH + O2 + 4-Hydroxyphenylacetate => H2O + NAD+ + 3-4-Dihydroxyphenylacetate in the cytosol. 4 hydroxyphenylacetate 3 monooxygenase nadh (EC 1.14.14.9), encoded by WP_093159673.1 or WP_093351282.1 or WP_093353008.1 or (WP_093159673.1 and WP_093353008.1).
- H+ + 5-Carboxy-2-oxohept-3-enedioate => CO2 + 2-Hydroxyhepta-2-4-dienedioate in the cytosol. 5 carboxy 2 oxohept 3 enedioate decarboxylation, encoded by WP_093348808.1 or WP_093357343.1.

Genes: WP_093351282.1, WP_093353008.1, WP_093355694.1, WP_093357341.1, WP_093159673.1, WP_093348808.1, WP_093357343.1